Organism: Manihot esculenta
Source: MapMan bin assignment (MapMan store resource 540)

Genes assigned to this bin (4):
- LOC110613486 (double-stranded RNA-binding protein 2)
- LOC110622158 (double-stranded RNA-binding protein 2)
- LOC110626261 (double-stranded RNA-binding protein 3)
- LOC110626792 (double-stranded RNA-binding protein 2)

MapMan bin: RNA processing > mRNA silencing > miRNA pathway > miRNA biogenesis > regulatory protein (DRB2)
Identifier: 16.5.2.1.2
Parent bin: RNA processing > mRNA silencing > miRNA pathway > miRNA biogenesis
